xylan biosynthesis

Organism: Camptotheca acuminata
Source: CacuminataCyc enzyme list, placed on PMN pathways by enzyme name (computationally predicted pathway/genome database)

Steps:
1. UDP-α-D-xylose + a (1→4)-β-D-xylan => UDP + a (1→4)-β-D-xylan (EC 2.4.2.24; RXN-9104)
   enzyme: alpha-xylosyltransferase, encoded by CACGENE09453, CACGENE26604, CACGENE26854, CACGENE26855, CACGENE10302, CACGENE11932, CACGENE13451, CACGENE16315, CACGENE19327, CACGENE01385, CACGENE22192, CACGENE02726, CACGENE05305
2. UDP-α-D-glucuronate + a (1→4)-β-D-xylan => a glucuronoxylan + UDP (EC 2.4.1; RXN-9094)
   no enzyme is linked to this step in the database
3. UDP-β-L-arabinopyranose + a (1→4)-β-D-xylan => an arabinoxylan + UDP (EC 2.4.2; RXN-9093)
   no enzyme is linked to this step in the database
   follows step 1

Genes (13): CACGENE09453, CACGENE26604, CACGENE26854, CACGENE26855, CACGENE10302, CACGENE11932, CACGENE13451, CACGENE16315, CACGENE19327, CACGENE01385, CACGENE22192, CACGENE02726, CACGENE05305

Identifier: PWY-5800
Pathway class: Secondary Cell Wall
Linked pathways: UDP-α-D-xylose -> UDP-α-D-xylose biosynthesis
Evidence in the reference record: experimental
References: PMID 17944810

Summary (from the reference record of this pathway):
Xylans are a major group of hemicellulose present in the plant cell wall especially in the secondary cell wall and considered to be the second most abundant biopolymer in the plant kingdom. They consist of an β-(1- 4) linked D-xylosyl back bone partially substituted on C2 or C3 position with α- linked L-arabinose or acetyl esters or 4-O-methyl D-glucuronate or D-glucuronate. The ratio and type of substitution vary from plant to plant and even between cell types with in the same plant. While the primary cell walls of dicot plants have α-D-glucuronate (GlcA) and/or 4-O-methyl-α-D-glucuronate (4-O-Me-GlcA) residues as at O-2 of one out of every 6 to 12 xylosyl residue, the xylans in primary walls of grasses have abundant α-L-arabinofuranosyl side chains attached through (1-3) and (1-2) linkages and have only a small amount of glucuronosyl side chains[PMID 11469588].
